A KEGG organism pathway
Organism: Anaerotignum propionicum (Prokaryotes > Bacteria > Clostridia > Anaerotignum)
Genes are placed on KEGG's reference pathway by orthology. The organism may not use every step.

Reactions
* L-Histidine <=> D-Histidine (R12313, EC 5.1.1.24). Catalysed by histidine racemase: dapF_2 (CPRO_28700).
* L-Alanine <=> D-Alanine (R00401, EC 5.1.1.1). Catalysed by alanine racemase: alr_1 (CPRO_12240).
* D-Alanine => D-Alanyl-D-alanine. ATP + 2 D-Alanine <=> ADP + Orthophosphate + D-Alanyl-D-alanine (R01150, EC 6.3.2.4). Catalysed by D-alanine-D-alanine ligase: ddlA (CPRO_00610).
* D-Glutamate => UDP-N-acetylmuramoyl-L-alanyl-D-glutamate. ATP + UDP-N-acetylmuramoyl-L-alanine + D-Glutamate <=> ADP + Orthophosphate + UDP-N-acetylmuramoyl-L-alanyl-D-glutamate (R02783, EC 6.3.2.9). Catalysed by UDP-N-acetylmuramoylalanine--D-glutamate ligase: murD (CPRO_11980).
* L-Glutamate <=> D-Glutamate (R00260, EC 5.1.1.3). Catalysed by glutamate racemase: murI (CPRO_00620).
* D-Serine <=> Pyruvate. D-Serine <=> Pyruvate + Ammonia (R00221, EC 4.3.1.18). Catalysed by D-serine dehydratase: dsdA (CPRO_21900).
* LL-2,6-Diaminoheptanedioate <=> meso-2,6-Diaminoheptanedioate (R02735, EC 5.1.1.7). Catalysed by diaminopimelate epimerase: dapF_1 (CPRO_25150).
* meso-2,6-Diaminoheptanedioate => L-Lysine. meso-2,6-Diaminoheptanedioate <=> L-Lysine + CO2 (R00451, EC 4.1.1.20). Catalysed by diaminopimelate decarboxylase: lysA (CPRO_21910), btrK (CPRO_27700).

Name of this pathway: D-Amino acid metabolism - Anaerotignum propionicum
KEGG pathway cpro00470
Class: Metabolism > Metabolism of other amino acids
